# Predicted complex CASD1-COX6B1-COX7A1-TMEM220
Organism: Homo sapiens
Complex Portal accession: CPX-12078

Components:
- COX6B1 (Cytochrome c oxidase subunit 6B1, UniProt P14854)
- COX7A1 (Cytochrome c oxidase subunit 7A1, mitochondrial, UniProt P24310)
- TMEM220 (Transmembrane protein 220, UniProt Q6QAJ8)
- CASD1 (N-acetylneuraminate (7)9-O-acetyltransferase, UniProt Q96PB1)

hu.MAP: huMAP3_14899.1
Evidence: machine learning method evidence used in automatic assertion (ECO:0008004)